A KEGG organism pathway
Organism: Kutzneria sp. CA-103260 (Prokaryotes > Bacteria > Actinomycetota > Kutzneria)
The steps and any description are KEGG's general ones. This genome's genes are matched to them by orthology.

[Reactions]
1-Acyl-sn-glycerol 3-phosphate => Phosphatidate. Phosphatidate + CoA <=> 1-Acyl-sn-glycerol 3-phosphate + Acyl-CoA (R02241, EC 2.3.1.51). Catalysed by 1-acyl-sn-glycerol-3-phosphate acyltransferase: plsC_1 (JJ691_00510), plsC_2 (JJ691_54910), plsC_3 (JJ691_88490).
1,2-Diacyl-sn-glycerol => Triacylglycerol. Triacylglycerol + CoA <=> 1,2-Diacyl-sn-glycerol + Acyl-CoA (R02251, EC 2.3.1.20). Catalysed by wax synthase / diacylglycerol O-acyltransferase: JJ691_05810, JJ691_87540.
sn-Glycerol 3-phosphate => Glycerol. sn-Glycerol 3-phosphate + H2O <=> Glycerol + Orthophosphate (R00841, EC 3.1.3.21). Catalysed by glycerol-1-phosphatase: JJ691_00050.
Glycerol => sn-Glycerol 3-phosphate. ATP + Glycerol <=> ADP + sn-Glycerol 3-phosphate (R00847, EC 2.7.1.30). Catalysed by glycerol kinase: glpK_1 (JJ691_63660), glpK_2 (JJ691_63690), glpK_3 (JJ691_86570).
1,2-Diacyl-sn-glycerol => Phosphatidate. ATP + 1,2-Diacyl-sn-glycerol <=> ADP + Phosphatidate (R02240, EC 2.7.1.107). Catalysed by diacylglycerol kinase (ATP): JJ691_10730.
Digalactosyl-diacylglycerol => 1,2-Diacyl-3-beta-D-galactosyl-sn-glycerol. Digalactosyl-diacylglycerol + H2O <=> 1,2-Diacyl-3-beta-D-galactosyl-sn-glycerol + D-Galactose (R04470, EC 3.2.1.22). Catalysed by alpha-galactosidase: galA_2 (JJ691_32790); alpha-galactosidase: JJ691_03890, JJ691_102970, galA_1 (JJ691_10790), JJ691_27920, galA_3 (JJ691_38700), JJ691_39090, galA_4 (JJ691_50500), JJ691_51280, galA_5 (JJ691_62080).
Glycerone => Glycerone phosphate. Phosphoenolpyruvate + Glycerone <=> Pyruvate + Glycerone phosphate (R01012, EC 2.7.1.121). Catalysed by phosphoenolpyruvate---glycerone phosphotransferase subunit DhaK: dhaK (JJ691_90290); phosphoenolpyruvate---glycerone phosphotransferase subunit DhaL: JJ691_90300; phosphoenolpyruvate---glycerone phosphotransferase subunit DhaM: dhaM (JJ691_90310).
D-Glyceraldehyde <=> D-Glycerate. D-Glyceraldehyde + NAD+ + H2O <=> D-Glycerate + NADH + H+ (R01752, EC 1.2.1.3). Catalysed by aldehyde dehydrogenase (NAD+): JJ691_04260, JJ691_05530, JJ691_101960, JJ691_52760, JJ691_65390, JJ691_86200.
D-Glycerate => 2-Phospho-D-glycerate. D-Glycerate + ATP <=> 2-Phospho-D-glycerate + ADP (R08572, EC 2.7.1.165). Catalysed by glycerate 2-kinase: JJ691_27570, JJ691_31310, glxK (JJ691_55270).

The pathway described above: Glycerolipid metabolism - Kutzneria sp. CA-103260
KEGG pathway kut00561
Class: Metabolism > Lipid metabolism
